One subsystem of AGORA2 Bacillus licheniformis ERR2230161, a genome-scale metabolic model of Bacillus licheniformis ERR2230161, version 2.01: 10 reactions and 14 genes.

1. glutamate-1-semialdehyde aminotransferase, EC 5.4.3.8
   L-Glutamate 1-semialdehyde <=> 5-Amino-4-oxopentanoate  (cytosol)
   Genes: ERR2230161.contigs.RAST.CDS.1764 or ERR2230161.contigs.RAST.CDS.3938

2. Porphobilinogen Synthase, EC 4.2.1.24
   2 5-Amino-4-oxopentanoate => 2 H2O + H+ + Porphobilinogen  (cytosol)
   Genes: ERR2230161.contigs.RAST.CDS.3939 or ERR2230161.contigs.RAST.CDS.3775

3. Hydroxymethylbilane Synthase, EC 2.5.1.61, 4.3.1.8
   H2O + 4 Porphobilinogen => Hydroxymethylbilane + 4 Ammonium  (cytosol)
   Genes: ERR2230161.contigs.RAST.CDS.3941

4. Uroporphyrinogen-Iii Synthase, EC 4.2.1.75
   Hydroxymethylbilane => H2O + Uroporphyrinogen III  (cytosol)
   Genes: ERR2230161.contigs.RAST.CDS.587 or ERR2230161.contigs.RAST.CDS.3940

5. Uroporphyrinogen Decarboxylase (Uroporphyrinogen Iii), EC 4.1.1.37
   4 H+ + Uroporphyrinogen III => 4 CO2 + Coproporphyrinogen III  (cytosol)
   Genes: ERR2230161.contigs.RAST.CDS.2701

6. Coproporphyrinogen Oxidase (O2 Required), EC 1.3.3.3
   Coproporphyrinogen III + 2 H+ + O2 => 2 CO2 + 2 H2O + Protoporphyrinogen IX  (cytosol)
   Genes: ERR2230161.contigs.RAST.CDS.3694

7. protoporphyrin hydrolase, EC 1.3.3.4
   3 O2 + 2 Protoporphyrinogen IX => 6 H2O + 2 Protoporphyrin  (cytosol)
   Genes: ERR2230161.contigs.RAST.CDS.2703

8. Ferrochelatase, Cytosol
   Fe2+ + Protoporphyrin => 2 H+ + Protoheme  (cytosol)
   Genes: ERR2230161.contigs.RAST.CDS.4643 or ERR2230161.contigs.RAST.CDS.2702

9. Heme O synthase, EC 2.5.1.-
   Farnesyl diphosphate + H2O + Protoheme => Heme O + Diphosphate  (cytosol)
   Genes: ERR2230161.contigs.RAST.CDS.1246 or ERR2230161.contigs.RAST.CDS.3241

10. uroporphyrinogen decarboxylase (uroporphyrinogen I), EC 4.1.1.37
   UroporphyrinogenI + 4 H+ => 4 CO2 + Coproporphyrinogen I  (cytosol)
   Genes: ERR2230161.contigs.RAST.CDS.2701

Subsystem: Heme synthesis